GATA9 targets
Arabidopsis thaliana, PlantRegMap

Transcription factor gene: AT4G32890

Targets with a motif in open or footprinted chromatin (91):
ABCB14, AGF1, AGP9, APG1, APK2B, ARAD1, ARLA1D, AT1G03220, AT1G10280, AT1G20040, AT1G20070, AT1G23280, AT1G43005, AT1G61180, AT1G78895, AT2G20784, AT2G34350, AT2G36485, AT2G37585, AT2G38365, AT2G44735, AT3G03920, AT3G06700, AT3G06710, AT3G07500,
AT3G08530, AT3G10530, AT3G21781, AT3G44510, AT3G46540, AT3G47295, AT3G63052, AT4G01210, AT4G12340, AT4G26990, AT4G36580, AT4G40040, AT4G40042, AT5G01015, AT5G03480, AT5G08580, AT5G12880, AT5G13845, AT5G14430, AT5G18245, AT5G35740, AT5G51780, AT5G65030, ATMDAR2, BARD1,
BCAT-2, BET9, BGLU22, BZIP49, CYP705A19, CYP71A14, EMB1793, EMP1, GATL6, GBF2, GG1, GH9B5, GR-RBP3, HMGB6, HOG1, HYD1, IQD23, LETM1, MAN2, MIR859, MYB109, NACA3, NF-YA1, NF-YA4, NHO1,
NPSN11, PAO4, PRA1.B4, PSAT1, RER1B, RPL27AB, SEP4, SHS1, SNRK2.1, SPP, SPR1, SWI3B, TOC75-IV, TUA3, VAMP721, VHA-A
